Tricarboxylic acid cycle in Otolemur garnettii

Class: Carbohydrate metabolism. Proteins placed by automatic annotation (unreviewed entries).

Sub-pathway: isocitrate from oxaloacetate
Step 1 of 2: citrate synthase (unknown stereospecificity) (EC 2.3.3.16); citrate (Si)-synthase (EC 2.3.3.1). Genes: ENSOGAG00000001533.2 (H0WIT4)
  oxaloacetate + acetyl-CoA + H2O = citrate + CoA + H(+) [RHEA:16845]

Sub-pathway: succinyl-CoA from 2-oxoglutarate (dehydrogenase route)
Step 1 of 1: dihydrolipoyllysine-residue succinyltransferase (EC 2.3.1.61). Genes: DLST (H0XRD7)
  N(6)-[(R)-dihydrolipoyl]-L-lysyl-[protein] + succinyl-CoA = N(6)-[(R)-S(8)-succinyldihydrolipoyl]-L-lysyl-[protein] + CoA [RHEA:15213]

Sub-pathway: succinate from succinyl-CoA (ligase route)
Step 1 of 1: succinate--CoA ligase (ADP-forming) (EC 6.2.1.5). Genes: SUCLA2 (H0WWC0)
  succinate + ATP + CoA = succinyl-CoA + ADP + phosphate [RHEA:17661]
Step 1 of 1: succinate--CoA ligase (ADP-forming) (EC 6.2.1.5); succinate--CoA ligase (GDP-forming) (EC 6.2.1.4). Genes: SUCLG1 (H0WP97)
  succinate + ATP + CoA = succinyl-CoA + ADP + phosphate [RHEA:17661]
  GTP + succinate + CoA = succinyl-CoA + GDP + phosphate [RHEA:22120]
Step 1 of 1: succinate--CoA ligase (GDP-forming) (EC 6.2.1.4). Genes: ENSOGAG00000006190.2 (H0WTN5), SUCLG2 (H0Y2G7)
  GTP + succinate + CoA = succinyl-CoA + GDP + phosphate [RHEA:22120]

Sub-pathway: fumarate from succinate (eukaryal route)
Step 1 of 1: succinate dehydrogenase (EC 1.3.5.1). Genes: SDHB (H0WZD0)
  a quinone + succinate = fumarate + a quinol [RHEA:40523]
  (S)-malate + a quinone = enol-oxaloacetate + a quinol [RHEA:79831]
  (R)-malate + a quinone = enol-oxaloacetate + a quinol [RHEA:79827]
Step 1 of 1: succinate dehydrogenase (EC 1.3.5.1). Genes: SDHA (H0X2I2)
  a quinone + succinate = fumarate + a quinol [RHEA:40523]
  (S)-malate + a quinone = enol-oxaloacetate + a quinol [RHEA:79831]
  (R)-malate + a quinone = enol-oxaloacetate + a quinol [RHEA:79827]
  a ubiquinone + succinate = a ubiquinol + fumarate [RHEA:13713]

Sub-pathway: (S)-malate from fumarate
Step 1 of 1: fumarate hydratase (EC 4.2.1.2). Genes: ENSOGAG00000009936.2 (H0X1K6)
  (S)-malate = fumarate + H2O [RHEA:12460]
